USP30
Organism: Homo sapiens

Predicted complexes listed under this subunit:
1. F2R, GRPR, DSTYK, USP30, ATP8B4, TMEM230, CRYL1 [hu.MAP3]